RNA processing > pre-mRNA splicing > U6-associated LSm accessory ribonucleoprotein complex > component LSm6
Solanum lycopersicum, MapMan bin assignment (PLAZA 5.0)

Identifier: 16.2.3.6
Parent bin: RNA processing > pre-mRNA splicing > U6-associated LSm accessory ribonucleoprotein complex

Genes assigned to this bin (1):
- LOC101268815 (sm-like protein LSM36B)
